# RNA processing > RNA modification > thiolation > CTU1-URM1 pathway > mercaptopyruvate sulfurtransferase (MST/RDH)

Organism: Selaginella moellendorffii
Source: MapMan bin assignment (PLAZA 5.0)

Genes assigned to this bin (1):
- SMO119G0061

Identifier: 16.5.5.1.1
Parent bin: RNA processing > RNA modification > thiolation > CTU1-URM1 pathway
